Pathway: Folate biosynthesis - Rhodoferax ferrireducens
KEGG pathway rfr00790
Organism: Rhodoferax ferrireducens (Prokaryotes > Bacteria > Betaproteobacteria > Rhodoferax)
Derived from the reference map by orthology, which does not show that the pathway is active here.
Class: Metabolism > Metabolism of cofactors and vitamins

[Tetrahydrofolate biosynthesis, GTP => THF (module M00126, complete in this genome)]
1. GTP => Formamidopyrimidine nucleoside triphosphate. GTP + H2O <=> Formamidopyrimidine nucleoside triphosphate (R00428, EC 3.5.4.16). Catalysed by GTP cyclohydrolase IA: Rfer_1301.
2. Formamidopyrimidine nucleoside triphosphate => 2,5-Diaminopyrimidine nucleoside triphosphate. Formamidopyrimidine nucleoside triphosphate + H2O <=> 2,5-Diaminopyrimidine nucleoside triphosphate + Formate (R05046, EC 3.5.4.16). Catalysed by GTP cyclohydrolase IA: Rfer_1301.
3. 2,5-Diaminopyrimidine nucleoside triphosphate <=> 2,5-Diamino-6-(5'-triphosphoryl-3',4'-trihydroxy-2'-oxopentyl)-amino-4-oxopyrimidine (R05048, EC 3.5.4.16). Catalysed by GTP cyclohydrolase IA: Rfer_1301.
4. 2,5-Diamino-6-(5'-triphosphoryl-3',4'-trihydroxy-2'-oxopentyl)-amino-4-oxopyrimidine => 7,8-Dihydroneopterin 3'-triphosphate. 7,8-Dihydroneopterin 3'-triphosphate + H2O <=> 2,5-Diamino-6-(5'-triphosphoryl-3',4'-trihydroxy-2'-oxopentyl)-amino-4-oxopyrimidine (R04639, EC 3.5.4.16). Catalysed by GTP cyclohydrolase IA: Rfer_1301.
5. 7,8-Dihydroneopterin 3'-triphosphate => Dihydroneopterin phosphate. 7,8-Dihydroneopterin 3'-triphosphate + H2O <=> Dihydroneopterin phosphate + Diphosphate (R04638, EC 3.6.1.67). Catalysed by dihydroneopterin triphosphate diphosphatase: Rfer_1298.
6. Dihydroneopterin phosphate => 7,8-Dihydroneopterin. Reaction R04621. No gene is listed for this step.
* Alternative to steps 5-6: 7,8-Dihydroneopterin 3'-triphosphate => 7,8-Dihydroneopterin. 7,8-Dihydroneopterin 3'-triphosphate + 3 H2O <=> 7,8-Dihydroneopterin + 3 Orthophosphate (R04620, EC 3.1.3.1). Catalysed by alkaline phosphatase D: Rfer_1326.
7. 7,8-Dihydroneopterin => 6-(Hydroxymethyl)-7,8-dihydropterin. 7,8-Dihydroneopterin <=> Glycolaldehyde + 6-(Hydroxymethyl)-7,8-dihydropterin (R03504, EC 4.1.2.25). Catalysed by 7,8-dihydroneopterin aldolase/epimerase/oxygenase: Rfer_0814.
8. 6-(Hydroxymethyl)-7,8-dihydropterin => 6-Hydroxymethyl-7,8-dihydropterin diphosphate. ATP + 6-(Hydroxymethyl)-7,8-dihydropterin <=> AMP + 6-Hydroxymethyl-7,8-dihydropterin diphosphate (R03503, EC 2.7.6.3). Catalysed by 2-amino-4-hydroxy-6-hydroxymethyldihydropteridine diphosphokinase: Rfer_2508.
9. From the product of step 7: 6-(Hydroxymethyl)-7,8-dihydropterin => Dihydropteroate. 6-(Hydroxymethyl)-7,8-dihydropterin + 4-Aminobenzoate <=> Dihydropteroate + H2O (R03066, EC 2.5.1.15). Catalysed by dihydropteroate synthase: Rfer_2012.
10. From the product of step 8: 6-Hydroxymethyl-7,8-dihydropterin diphosphate => Dihydropteroate. 6-Hydroxymethyl-7,8-dihydropterin diphosphate + 4-Aminobenzoate <=> Diphosphate + Dihydropteroate (R03067, EC 2.5.1.15). Catalysed by dihydropteroate synthase: Rfer_2012.
11. Dihydropteroate => Dihydrofolate. ATP + Dihydropteroate + L-Glutamate <=> ADP + Orthophosphate + Dihydrofolate (R02237, EC 6.3.2.12, 6.3.2.17). Catalysed by dihydrofolate synthase / folylpolyglutamate synthase: Rfer_2686.
12. Dihydrofolate <=> Tetrahydrofolate. Tetrahydrofolate + NAD+ <=> Dihydrofolate + NADH + H+ (R00936, EC 1.5.1.3). Catalysed by dihydrofolate reductase: Rfer_2985. Alternatively: Tetrahydrofolate + NADP+ <=> Dihydrofolate + NADPH + H+ (R00939, EC 1.5.1.3). Catalysed by dihydrofolate reductase: Rfer_2985.

[PreQ1 biosynthesis, GTP => 7-Aminomethyl-7-deazaguanine (module M00988, complete in this genome)]
1. GTP => Formamidopyrimidine nucleoside triphosphate. Reaction R00428 (Rfer_1301), as in step 1 of module M00126.
2. Formamidopyrimidine nucleoside triphosphate => 2,5-Diaminopyrimidine nucleoside triphosphate. Reaction R05046 (Rfer_1301), as in step 2 of module M00126.
3. 2,5-Diaminopyrimidine nucleoside triphosphate => 2,5-Diamino-6-(5'-triphosphoryl-3',4'-trihydroxy-2'-oxopentyl)-amino-4-oxopyrimidine. Reaction R05048 (Rfer_1301), as in step 3 of module M00126.
4. 2,5-Diamino-6-(5'-triphosphoryl-3',4'-trihydroxy-2'-oxopentyl)-amino-4-oxopyrimidine => 7,8-Dihydroneopterin 3'-triphosphate. Reaction R04639 (Rfer_1301), as in step 4 of module M00126.
5. 7,8-Dihydroneopterin 3'-triphosphate => 6-Carboxy-5,6,7,8-tetrahydropterin. 7,8-Dihydroneopterin 3'-triphosphate + H2O <=> 6-Carboxy-5,6,7,8-tetrahydropterin + Acetaldehyde + Triphosphate (R09959, EC 4.1.2.50). Catalysed by 6-pyruvoyltetrahydropterin/6-carboxytetrahydropterin synthase: Rfer_2613.
6. 6-Carboxy-5,6,7,8-tetrahydropterin => 7-Carboxy-7-carbaguanine. 6-Carboxy-5,6,7,8-tetrahydropterin <=> 7-Carboxy-7-carbaguanine + Ammonia (R10002, EC 4.3.99.3). Catalysed by 7-carboxy-7-deazaguanine synthase: Rfer_2614.
7. 7-Carboxy-7-carbaguanine => 7-Cyano-7-carbaguanine. 2 ATP + Ammonia + 7-Carboxy-7-carbaguanine <=> 2 AMP + 2 Diphosphate + 7-Cyano-7-carbaguanine (R09978, EC 6.3.4.20). Catalysed by 7-cyano-7-deazaguanine synthase: Rfer_0736.
8. 7-Cyano-7-carbaguanine => 7-Aminomethyl-7-carbaguanine. 7-Aminomethyl-7-carbaguanine + 2 NADP+ <=> 7-Cyano-7-carbaguanine + 2 NADPH + 2 H+ (R07605, EC 1.7.1.13). Catalysed by 7-cyano-7-deazaguanine reductase: Rfer_2370.

[Molybdenum cofactor biosynthesis, GTP => molybdenum cofactor (module M00880, complete in this genome)]
1. GTP => (8S)-3',8-Cyclo-7,8-dihydroguanosine 5'-triphosphate. GTP + S-Adenosyl-L-methionine + Reduced acceptor <=> (8S)-3',8-Cyclo-7,8-dihydroguanosine 5'-triphosphate + 5'-Deoxyadenosine + L-Methionine + Acceptor (R09394, EC 4.1.99.22). Catalysed by GTP 3',8-cyclase: Rfer_1468.
2. (8S)-3',8-Cyclo-7,8-dihydroguanosine 5'-triphosphate => Precursor Z. (8S)-3',8-Cyclo-7,8-dihydroguanosine 5'-triphosphate + H2O <=> Precursor Z + Diphosphate (R11372, EC 4.6.1.17). Catalysed by cyclic pyranopterin monophosphate synthase: Rfer_4040.
3. Precursor Z => Molybdopterin. Precursor Z + 2 Thiocarboxy-[sulfur-carrier protein] <=> Molybdopterin + 2 Sulfur-carrier protein (R09395, EC 2.8.1.12). Catalysed by molybdopterin synthase catalytic subunit: Rfer_1917.
4. Molybdopterin => Adenylated molybdopterin. ATP + Molybdopterin <=> Diphosphate + Adenylated molybdopterin (R09726, EC 2.7.7.75). Catalysed by molybdopterin adenylyltransferase: Rfer_2889.
5. Adenylated molybdopterin => Molybdoenzyme molybdenum cofactor. Adenylated molybdopterin + Molybdate <=> Molybdoenzyme molybdenum cofactor + AMP + H2O (R09735, EC 2.10.1.1). Catalysed by molybdopterin molybdotransferase: Rfer_1466, Rfer_1915.

[Further reactions]
* GTP => 2,5-Diamino-6-(5-phospho-D-ribosylamino)pyrimidin-4(3H)-one. GTP + 4 H2O <=> Formate + 2,5-Diamino-6-(5-phospho-D-ribosylamino)pyrimidin-4(3H)-one + 2 Orthophosphate (R00425, EC 3.5.4.25). Catalysed by 3,4-dihydroxy 2-butanone 4-phosphate synthase / GTP cyclohydrolase II: Rfer_2668.
* 7,8-Dihydroneopterin 3'-triphosphate => 6-Pyruvoyltetrahydropterin. 7,8-Dihydroneopterin 3'-triphosphate <=> 6-Pyruvoyltetrahydropterin + Triphosphate (R04286, EC 4.2.3.12). Catalysed by 6-pyruvoyltetrahydropterin/6-carboxytetrahydropterin synthase: Rfer_2613.
* 7,8-Dihydroneopterin => 7,8-Dihydroxanthopterin. 7,8-Dihydroneopterin + Oxygen <=> 7,8-Dihydroxanthopterin + Formate + Glycolaldehyde (R11037, EC 1.13.11.81). Catalysed by 7,8-dihydroneopterin aldolase/epimerase/oxygenase: Rfer_0814.
* 7,8-Dihydroneopterin <=> 7,8-Dihydromonapterin (R11073, EC 5.1.99.8). Catalysed by 7,8-dihydroneopterin aldolase/epimerase/oxygenase: Rfer_0814.
* Dihydrofolate <=> Folate. Dihydrofolate + NAD+ <=> Folate + NADH + H+ (R02235, EC 1.5.1.3). Catalysed by dihydrofolate reductase: Rfer_2985.
* Folate => Tetrahydrofolate. Tetrahydrofolate + 2 NAD+ <=> Folate + 2 NADH + 2 H+ (R00937, EC 1.5.1.3). Catalysed by dihydrofolate reductase: Rfer_2985.
* Tetrahydrofolate <=> THF-L-glutamate. ATP + Tetrahydrofolate + L-Glutamate <=> ADP + Orthophosphate + THF-L-glutamate (R00942, EC 6.3.2.17). Catalysed by dihydrofolate synthase / folylpolyglutamate synthase: Rfer_2686.
* Folate => Tetrahydrofolate. Tetrahydrofolate + 2 NADP+ <=> Folate + 2 NADPH + 2 H+ (R00940, EC 1.5.1.3). Catalysed by dihydrofolate reductase: Rfer_2985.
* Dihydrofolate <=> Folate. Dihydrofolate + NADP+ <=> Folate + NADPH + H+ (R02236, EC 1.5.1.3). Catalysed by dihydrofolate reductase: Rfer_2985.
* 4a-Hydroxytetrahydrobiopterin => Dihydrobiopterin. 4a-Hydroxytetrahydrobiopterin <=> Dihydrobiopterin + H2O (R04734, EC 4.2.1.96). Catalysed by 4a-hydroxytetrahydrobiopterin dehydratase: Rfer_1410.
* 7,8-Dihydrobiopterin => Tetrahydrobiopterin. Tetrahydrobiopterin + NADP+ <=> 7,8-Dihydrobiopterin + NADPH + H+ (R11765, EC 1.5.1.3). Catalysed by dihydrofolate reductase: Rfer_2985.
* Molybdoenzyme molybdenum cofactor => Guanylyl molybdenum cofactor. Molybdoenzyme molybdenum cofactor + GTP <=> Guanylyl molybdenum cofactor + Diphosphate (R11581, EC 2.7.7.77). Catalysed by molybdenum cofactor guanylyltransferase: Rfer_1467.
* Molybdoenzyme molybdenum cofactor => Cytidylyl molybdenum cofactor. Molybdoenzyme molybdenum cofactor + CTP <=> Cytidylyl molybdenum cofactor + Diphosphate (R11582, EC 2.7.7.76). Catalysed by molybdenum cofactor cytidylyltransferase: Rfer_0867.
* Chorismate => 4-Amino-4-deoxychorismate. Chorismate + L-Glutamine <=> 4-Amino-4-deoxychorismate + L-Glutamate (R01716, EC 2.6.1.85). Catalysed by para-aminobenzoate synthetase / 4-amino-4-deoxychorismate lyase: Rfer_3314.
* 4-Amino-4-deoxychorismate => 4-Aminobenzoate. 4-Amino-4-deoxychorismate <=> 4-Aminobenzoate + Pyruvate (R05553, EC 4.1.3.38). Catalysed by para-aminobenzoate synthetase / 4-amino-4-deoxychorismate lyase: Rfer_3314.
* THF-polyglutamate <=> THF-polyglutamate. ATP + THF-polyglutamate(n) + L-Glutamate <=> ADP + Orthophosphate + THF-polyglutamate(n+1) (R04241, EC 6.3.2.17). Catalysed by dihydrofolate synthase / folylpolyglutamate synthase: Rfer_2686.

[Modules complete in this genome]
* Tetrahydrofolate biosynthesis, GTP => THF (M00126)
* Molybdenum cofactor biosynthesis, GTP => molybdenum cofactor (M00880)
* PreQ1 biosynthesis, GTP => 7-Aminomethyl-7-deazaguanine (M00988)
